Organism: Medicago truncatula
Source: MtruncatulaCyc table of 20230103 (computationally predicted pathway/genome database)

Reactions in order:
1. UDP-α-D-glucose + H2O + 2 NAD+ => UDP-α-D-glucuronate + 2 NADH + 3 H+ (EC 1.1.1.22)
   enzyme: UDP-glucose 6-dehydrogenase, encoded by MtrunA17_Chr4g0043081, MtrunA17_Chr4g0061311, MtrunA17_Chr5g0418841, MtrunA17_Chr6g0454531, MtrunA17_Chr7g0218701
2. UDP-α-D-glucuronate + H+ => UDP-α-D-xylose + CO2 (EC 4.1.1.35)
   enzyme: UDP-xylose synthase, encoded by MtrunA17_Chr1g0182071, MtrunA17_Chr1g0182091, MtrunA17_Chr1g0195521, MtrunA17_Chr1g0208111, MtrunA17_Chr1g0208571, MtrunA17_Chr2g0300401, MtrunA17_Chr2g0327981, MtrunA17_Chr3g0145871, MtrunA17_Chr4g0023721, MtrunA17_Chr4g0026581, MtrunA17_Chr4g0027491, MtrunA17_Chr4g0031131, MtrunA17_Chr4g0067461, MtrunA17_Chr5g0438431, MtrunA17_Chr7g0271591

Genes (20): MtrunA17_Chr4g0043081, MtrunA17_Chr4g0061311, MtrunA17_Chr5g0418841, MtrunA17_Chr6g0454531, MtrunA17_Chr7g0218701, MtrunA17_Chr1g0182071, MtrunA17_Chr1g0182091, MtrunA17_Chr1g0195521, MtrunA17_Chr1g0208111, MtrunA17_Chr1g0208571, MtrunA17_Chr2g0300401, MtrunA17_Chr2g0327981, MtrunA17_Chr3g0145871, MtrunA17_Chr4g0023721, MtrunA17_Chr4g0026581, MtrunA17_Chr4g0027491, MtrunA17_Chr4g0031131, MtrunA17_Chr4g0067461, MtrunA17_Chr5g0438431, MtrunA17_Chr7g0271591

The pathway described above is: UDP-α-D-xylose biosynthesis

Identifier: PWY-4821
Synonyms: UDP-xylose biosynthesis; UDP-D-xylose biosynthesis
Pathway class: UDP-sugar Biosynthesis
Sub-pathways: UDP-α-D-glucuronate biosynthesis (from UDP-glucose)
Linked pathways: UDP-α-D-glucose -> UDP-α-D-glucose biosynthesis
Evidence in the reference record: computational

Summary (from the reference record of this pathway):
General Information: UDP-xylose (UDP-Xyl) is a nucleotide sugar involved in the synthesis of diverse plant cell wall hemicellulose (xyloglucan, xylan) and minor plant metabolites. Moreover, UDP-Xyl is required for the synthesis of glycoproteins, animal proteoglycans and fungal polysaccharides (for review see [PMID 12481102]). This Pathway in Plants: In plants, the biosynthesis of UDP-Xyl occurs both in the cytosol and in membrane-bound compartments. The major biosynthesis route occurs through the conversion of UDP-glucose (UDP-Glc). This conversion involves two enzymatic steps: the oxidation of UDP-Glc to UDP-glucuronate (UDP-GlcA) by a UDP-Glc dehydrogenase and the subsequent decarboxylation to UDP-Xyl by a UDP-GlcA decarboxylase. Regulation of these enzymes is important in understanding the partitioning of carbon into hemicellulose away from starch, sucrose and cellulose, which are irreversible processes. Biochemical evidence suggests that the timing of expression of UDP-Glc dehydrogenase and to some extent that of UDP-GlcA decarboxylase may control the flux of carbon into hemicellulose in vascular differentiating tissues. Key Notes on the Enzymes: In plants, two different types of UDP-Glc dehydrogenases have been identified so far: the first type, exemplified by the UDP-Glc dehydrogenase isolated from soybean nodules [PMID 8938413], has a unique catalytic activity towards UDP-Glc (EC 1.1.1.22); the second type exemplified by the mammalian-like tobacco dehydrogenase [PMID 15821883] has dual dehydrogenase activities towards UDP-Glc (EC 1.1.1.22) and ethanol (EC 1.1.1.1). Similarly, biochemical analysis of UDP-glucuronate decarboxylases suggests that this enzyme may come in different forms [PMID 15821883].
